Regulon: Vang06g06220 targets
Species: Vigna angularis
Database: PlantRegMap
Method: promoter motif matches that lie in conserved elements or pass the FunTFBS conservation filter

Targets with a functional binding site (FunTFBS) (16):
Vang0063ss00940, Vang0069ss01530, Vang03g09650, Vang06g08200, Vang11g16580, Vang09g03880, Vang06g02700, Vang08g00300, Vang0295s00170, Vang0010ss01460, Vang0065ss00160, Vang11g02640, Vang04g13800, Vang06g11120, Vang04g00910, Vang02g11030

Targets with a motif in a conserved element (82):
Vang0002ss00140, Vang0010ss01890, Vang0010ss01900, Vang0010ss02430, Vang0010ss02480, Vang0010ss02560, Vang0010ss03290, Vang0013ss00730, Vang0021ss00470, Vang0022ss01360, Vang0033ss00430, Vang0039ss01290, Vang0041ss00180, Vang0045ss01740, Vang0053ss00200, Vang0063ss00150, Vang0071ss00610, Vang0087s00080, Vang0126s00330, Vang0134s00290, Vang0182s00160, Vang0182s00430, Vang0198s00340, Vang01g06000, Vang01g06630,
Vang01g15920, Vang0204s00150, Vang0221s00160, Vang0229s00040, Vang0236s00170, Vang02g07830, Vang0380s00110, Vang03g07360, Vang03g13940, Vang04g01440, Vang04g02670, Vang04g12950, Vang04g14110, Vang04g14830, Vang04g16220, Vang04g17150, Vang0522s00010, Vang0567s00020, Vang05g01620, Vang05g02820, Vang05g06800, Vang05g07840, Vang05g07990, Vang05g08300, Vang06g01610,
Vang06g02720, Vang06g02730, Vang06g04880, Vang06g07230, Vang06g14710, Vang06g14990, Vang06g15260, Vang06g16720, Vang06g17730, Vang06g21250, Vang06g22290, Vang06g24130, Vang06g26060, Vang07g00290, Vang07g01750, Vang07g01830, Vang07g03680, Vang08g00330, Vang08g02840, Vang08g05450, Vang08g06980, Vang09g00190, Vang09g00200, Vang09g01510, Vang09g01540,
Vang09g01560, Vang10g06650, Vang10g06740, Vang11g02990, Vang11g09060, Vang11g09440, Vang11g12500
